16bestgem Saccharina japonica: ubiquinol-6 biosynthesis from 4-hydroxybenzoate (eukaryotic)
Organism: Saccharina japonica
3 reactions and 5 genes.

- all-trans-hexaprenyl diphosphate + 4-Hydroxybenzoate -> 4-hydroxy-3-hexaprenylbenzoate + diphosphate in the cytosol. rxn03894, encoded by (SJ07218 and SJ18754) or (SJ07219) or (SJ07218).
- S-adenosyl-L-methionine + 3-demethylubiquinol-6 -> H+ + ubiquinol-6 + S-adenosyl-L-homocysteine in the cytosol. 3-demethylubiquinol-6 3-O-methyltransferase, encoded by SJ13007.
- 2-all trans-hexaprenyl-6-methoxyhydroquinone + S-adenosyl-L-methionine -> H+ + 2-all-trans-hexaprenyl-6-methoxy-3-methyl-1,4-benzoquinol + S-adenosyl-L-homocysteine in the cytosol. RXN3O-54, encoded by SJ11297.

Genes: SJ07218, SJ18754, SJ07219, SJ13007, SJ11297